MapMan bin: Cytoskeleton organisation > microfilament network > actin polymerisation > SCAR/WAVE ARP2/3-activating complex > component NAP1
Species: Ananas comosus
Database: MapMan bin assignment (PLAZA 5.0)
Identifier: 20.2.2.2.2
Parent bin: Cytoskeleton organisation > microfilament network > actin polymerisation > SCAR/WAVE ARP2/3-activating complex

Genes assigned to this bin (1):
- Aco025464
